Dimethylallyl diphosphate biosynthesis in Anaerovirgula multivorans

Class: Isoprenoid biosynthesis. Proteins placed by automatic annotation (unreviewed entries).

Sub-pathway: dimethylallyl diphosphate from (2E)-4-hydroxy-3-methylbutenyl diphosphate
Step 1 of 1: 4-hydroxy-3-methylbut-2-enyl diphosphate reductase (EC 1.17.7.4). Genes: ispH (SAMN05446037_1001210, A0A238ZZG7)
  dimethylallyl diphosphate + 2 oxidized [2Fe-2S]-[ferredoxin] + H2O = (2E)-4-hydroxy-3-methylbut-2-enyl diphosphate + 2 reduced [2Fe-2S]-[ferredoxin] + 2 H(+) [RHEA:24825]
  isopentenyl diphosphate + 2 oxidized [2Fe-2S]-[ferredoxin] + H2O = (2E)-4-hydroxy-3-methylbut-2-enyl diphosphate + 2 reduced [2Fe-2S]-[ferredoxin] + 2 H(+) [RHEA:24488]
